Pyrimidine metabolism - Borreliella burgdorferi ZS7
KEGG pathway bbz00240
Organism: Borreliella burgdorferi ZS7 (Prokaryotes > Bacteria > Spirochaetota > Borreliella)
Genes are placed on KEGG's reference pathway by orthology. The organism may not use every step.
Class: Metabolism > Nucleotide metabolism

[Pyrimidine ribonucleotide biosynthesis, UMP => UDP/UTP,CDP/CTP (module M00052, complete in this genome)]
(1) UMP <=> UDP. ATP + UMP <=> ADP + UDP (R00158, EC 2.7.4.22). Catalysed by uridylate kinase: BbuZS7_0583.
(2) UDP <=> UTP. ATP + UDP <=> ADP + UTP (R00156, EC 2.7.4.6). Catalysed by nucleoside-diphosphate kinase: BbuZS7_0475.
(3) UTP => CTP. ATP + UTP + Ammonia <=> ADP + Orthophosphate + CTP (R00571, EC 6.3.4.2). Catalysed by CTP synthase: pyrG (BbuZS7_0588). Alternatively: ATP + UTP + L-Glutamine + H2O <=> ADP + Orthophosphate + CTP + L-Glutamate (R00573, EC 6.3.4.2). Catalysed by CTP synthase: pyrG.
(4) CTP <=> CDP. ATP + CDP <=> ADP + CTP (R00570, EC 2.7.4.6). Catalysed by nucleoside-diphosphate kinase: BbuZS7_0475.

[Pyrimidine deoxyribonucleotide biosynthesis, UDP => dTTP (module M00938, partly present)]
(1) UDP => dUDP. Reaction R02018. No gene is listed for this step.
(2) dUDP <=> dUTP. ATP + dUDP <=> ADP + dUTP (R02331, EC 2.7.4.6). Catalysed by nucleoside-diphosphate kinase: BbuZS7_0475.
(3) dUTP => dUMP. Reaction R02100. No gene is listed for this step.
(4) dUMP => dTMP. 5,10-Methylenetetrahydrofolate + dUMP + NADPH + H+ <=> Tetrahydrofolate + dTMP + NADP+ (R06613, EC 2.1.1.148). Catalysed by thymidylate synthase (FAD): thyX (BbuZS7_A66).
(5) dTMP => dTDP. ATP + dTMP <=> ADP + dTDP (R02094, EC 2.7.4.9). Catalysed by dTMP kinase: tmk (BbuZS7_0823).
(6) dTDP <=> dTTP. ATP + dTDP <=> ADP + dTTP (R02093, EC 2.7.4.6). Catalysed by nucleoside-diphosphate kinase: BbuZS7_0475.

[Further reactions]
Uridine => UMP. ATP + Uridine <=> ADP + UMP (R00964, EC 2.7.1.48). Catalysed by uridine kinase: udk (BbuZS7_0015).
Uridine => UMP. UTP + Uridine <=> UDP + UMP (R00967). Catalysed by uridine kinase: udk.
Uridine => UMP. GTP + Uridine <=> GDP + UMP (R00968, EC 2.7.1.48). Catalysed by uridine kinase: udk.
Uridine => UMP. ITP + Uridine <=> IDP + UMP (R00970). Catalysed by uridine kinase: udk.
Uridine => UMP. dGTP + Uridine <=> dGDP + UMP (R01880). Catalysed by uridine kinase: udk.
Uridine => UMP. dTTP + Uridine <=> dTDP + UMP (R02097). Catalysed by uridine kinase: udk.
Uridine => UMP. dCTP + Uridine <=> dCDP + UMP (R02327). Catalysed by uridine kinase: udk.
Uridine => UMP. dUTP + Uridine <=> dUDP + UMP (R02332). Catalysed by uridine kinase: udk.
dUMP => dUDP. ATP + dUMP <=> ADP + dUDP (R02098, EC 2.7.4.9). Catalysed by dTMP kinase: tmk.
Deoxyuridine => dUMP. ATP + Deoxyuridine <=> ADP + dUMP (R02099, EC 2.7.1.21). Catalysed by thymidine kinase: BbuZS7_0821.
Thymidine => dTMP. ATP + Thymidine <=> ADP + dTMP (R01567, EC 2.7.1.21). Catalysed by thymidine kinase: BbuZS7_0821.
Cytidine => CMP. ATP + Cytidine <=> ADP + CMP (R00513, EC 2.7.1.48). Catalysed by uridine kinase: udk.
Cytidine => CMP. UTP + Cytidine <=> UDP + CMP (R00516). Catalysed by uridine kinase: udk.
CMP <=> CDP. ATP + CMP <=> ADP + CDP (R00512, EC 2.7.4.25). Catalysed by CMP/dCMP kinase: cmk (BbuZS7_0128), BbuZS7_0849.
dCDP <=> dCTP. ATP + dCDP <=> ADP + dCTP (R02326, EC 2.7.4.6). Catalysed by nucleoside-diphosphate kinase: BbuZS7_0475.
dCMP <=> dCDP. ATP + dCMP <=> ADP + dCDP (R01665, EC 2.7.4.25). Catalysed by CMP/dCMP kinase: cmk, BbuZS7_0849.
2'-Deoxy-5-hydroxymethylcytidine-5'-diphosphate => 2'-Deoxy-5-hydroxymethylcytidine-5'-triphosphate. 2'-Deoxy-5-hydroxymethylcytidine-5'-diphosphate + ATP <=> 2'-Deoxy-5-hydroxymethylcytidine-5'-triphosphate + ADP (R00139, EC 2.7.4.6). Catalysed by nucleoside-diphosphate kinase: BbuZS7_0475.
Cytidine => CMP. GTP + Cytidine <=> GDP + CMP (R00517, EC 2.7.1.48). Catalysed by uridine kinase: udk.
Cytidine => CMP. dATP + Cytidine <=> dADP + CMP (R01548). Catalysed by uridine kinase: udk.
Cytidine => CMP. dGTP + Cytidine <=> dGDP + CMP (R02091). Catalysed by uridine kinase: udk.
Cytidine => CMP. dCTP + Cytidine <=> dCDP + CMP (R02371). Catalysed by uridine kinase: udk.
Cytidine => CMP. dUTP + Cytidine <=> dUDP + CMP (R02372). Catalysed by uridine kinase: udk.
2',3'-Cyclic UMP => 3'-UMP. 2',3'-Cyclic UMP + H2O <=> 3'-UMP (R03538, EC 3.1.4.16). Catalysed by 2',3'-cyclic-nucleotide 2'-phosphodiesterase: BbuZS7_0516.
2',3'-Cyclic CMP => 3'-CMP. 2',3'-Cyclic CMP + H2O <=> 3'-CMP (R03929, EC 3.1.4.16). Catalysed by 2',3'-cyclic-nucleotide 2'-phosphodiesterase: BbuZS7_0516.

[Modules complete in this genome]
Pyrimidine ribonucleotide biosynthesis, UMP => UDP/UTP,CDP/CTP (M00052)
